A KEGG organism pathway
Organism: Candidatus Planktophila sulfonica (Prokaryotes > Bacteria > Actinomycetota > Planktophila)
Genes are placed on KEGG's reference pathway by orthology. The organism may not use every step.

[Reaction sequence 1]
1) Oxaloacetate + Acetyl-CoA <=> Citrate. Citrate + CoA <=> Acetyl-CoA + H2O + Oxaloacetate (R00351, EC 2.3.3.1). Catalysed by citrate synthase: A1sIA56_00485.
2) Citrate <=> Isocitrate. Citrate <=> cis-Aconitate + H2O (R01325, EC 4.2.1.3). Catalysed by aconitate hydratase A / 2-methylisocitrate dehydratase: A1sIA56_04100. Then: Isocitrate <=> cis-Aconitate + H2O (R01900, EC 4.2.1.3). Catalysed by aconitate hydratase A / 2-methylisocitrate dehydratase: A1sIA56_04100. Alternatively: Citrate <=> Isocitrate (R01324, EC 4.2.1.3). Catalysed by aconitate hydratase A / 2-methylisocitrate dehydratase: A1sIA56_04100.
3) Isocitrate => 2-Oxoglutarate. Isocitrate + NADP+ <=> Oxalosuccinate + NADPH + H+ (R01899, EC 1.1.1.42). Catalysed by isocitrate dehydrogenase: A1sIA56_05260. Then: Oxalosuccinate <=> 2-Oxoglutarate + CO2 (R00268, EC 1.1.1.42). Catalysed by isocitrate dehydrogenase: A1sIA56_05260. Alternatively: Isocitrate + NADP+ <=> 2-Oxoglutarate + CO2 + NADPH + H+ (R00267, EC 1.1.1.42). Catalysed by isocitrate dehydrogenase: A1sIA56_05260.

[Reaction sequence 2]
1) Pyruvate + Thiamin diphosphate => 2-(alpha-Hydroxyethyl)thiamine diphosphate. Pyruvate + Thiamin diphosphate <=> 2-(alpha-Hydroxyethyl)thiamine diphosphate + CO2 (R00014, EC 1.2.4.1). Catalysed by pyruvate dehydrogenase E1 component: A1sIA56_01375.
2) 2-(alpha-Hydroxyethyl)thiamine diphosphate + Enzyme N6-(lipoyl)lysine <=> [Dihydrolipoyllysine-residue acetyltransferase] S-acetyldihydrolipoyllysine + Thiamin diphosphate (R03270, EC 1.2.4.1). Catalysed by pyruvate dehydrogenase E1 component: A1sIA56_01375.
3) [Dihydrolipoyllysine-residue acetyltransferase] S-acetyldihydrolipoyllysine <=> Acetyl-CoA + Enzyme N6-(dihydrolipoyl)lysine. Acetyl-CoA + Enzyme N6-(dihydrolipoyl)lysine <=> CoA + [Dihydrolipoyllysine-residue acetyltransferase] S-acetyldihydrolipoyllysine (R02569, EC 2.3.1.12). Catalysed by pyruvate dehydrogenase E2 component (dihydrolipoyllysine-residue acetyltransferase): A1sIA56_03900.
* Alternative to steps 1-3: Pyruvate => Acetyl-CoA. Pyruvate + CoA + NAD+ <=> Acetyl-CoA + CO2 + NADH + H+ (R00209, EC 1.2.1.104). Catalysed by pyruvate dehydrogenase E1 component: A1sIA56_01375; dihydrolipoyl dehydrogenase: A1sIA56_03895; pyruvate dehydrogenase E2 component (dihydrolipoyllysine-residue acetyltransferase): A1sIA56_03900.
4) Enzyme N6-(dihydrolipoyl)lysine <=> Enzyme N6-(lipoyl)lysine. Enzyme N6-(dihydrolipoyl)lysine + NAD+ <=> Enzyme N6-(lipoyl)lysine + NADH + H+ (R07618, EC 1.8.1.4). Catalysed by dihydrolipoyl dehydrogenase: A1sIA56_03895.

[Reaction sequence 3]
1) Acetyl-CoA + Oxaloacetate <=> Citrate. Reaction R00351 (A1sIA56_00485), as in step 1 of reaction sequence 1.
2) Citrate <=> Isocitrate. Reaction R01325 (A1sIA56_04100), as in step 2 of reaction sequence 1. Then: Reaction R01900 (A1sIA56_04100), as in step 2 of reaction sequence 1. Alternatively: Reaction R01324 (A1sIA56_04100), as in step 2 of reaction sequence 1.
3) Isocitrate => 2-Oxoglutarate. Reaction R01899 (A1sIA56_05260), as in step 3 of reaction sequence 1. Then: Reaction R00268 (A1sIA56_05260), as in step 3 of reaction sequence 1. Alternatively: Reaction R00267 (A1sIA56_05260), as in step 3 of reaction sequence 1.
4) 2-Oxoglutarate + Enzyme N6-(lipoyl)lysine => [Dihydrolipoyllysine-residue succinyltransferase] S-succinyldihydrolipoyllysine. 2-Oxoglutarate + Thiamin diphosphate <=> 3-Carboxy-1-hydroxypropyl-ThPP + CO2 (R00621, EC 1.2.4.2). Catalysed by multifunctional 2-oxoglutarate metabolism enzyme: kgd (A1sIA56_00955). Then: 3-Carboxy-1-hydroxypropyl-ThPP + Enzyme N6-(lipoyl)lysine <=> [Dihydrolipoyllysine-residue succinyltransferase] S-succinyldihydrolipoyllysine + Thiamin diphosphate (R03316, EC 1.2.4.2). Catalysed by multifunctional 2-oxoglutarate metabolism enzyme: kgd. Alternatively: 2-Oxoglutarate + Enzyme N6-(lipoyl)lysine <=> [Dihydrolipoyllysine-residue succinyltransferase] S-succinyldihydrolipoyllysine + CO2 (R01700, EC 1.2.4.2). Catalysed by multifunctional 2-oxoglutarate metabolism enzyme: kgd.
5) [Dihydrolipoyllysine-residue succinyltransferase] S-succinyldihydrolipoyllysine <=> Succinyl-CoA + Enzyme N6-(dihydrolipoyl)lysine. Succinyl-CoA + Enzyme N6-(dihydrolipoyl)lysine <=> CoA + [Dihydrolipoyllysine-residue succinyltransferase] S-succinyldihydrolipoyllysine (R02570, EC 2.3.1.61). Catalysed by multifunctional 2-oxoglutarate metabolism enzyme: kgd.
6) Enzyme N6-(dihydrolipoyl)lysine <=> Enzyme N6-(lipoyl)lysine. Reaction R07618 (A1sIA56_03895), as in step 4 of reaction sequence 2.
7) Succinyl-CoA <=> Succinate. ATP + Succinate + CoA <=> ADP + Orthophosphate + Succinyl-CoA (R00405, EC 6.2.1.5). Catalysed by succinyl-CoA synthetase alpha subunit: A1sIA56_05295; succinyl-CoA synthetase beta subunit: A1sIA56_05300.
8) Succinate <=> Fumarate. Quinone + Succinate <=> Hydroquinone + Fumarate (R02164, EC 1.3.5.1). Catalysed by succinate dehydrogenase flavoprotein subunit: A1sIA56_06640; succinate dehydrogenase iron-sulfur subunit: A1sIA56_06635.
9) Fumarate <=> (S)-Malate. (S)-Malate <=> Fumarate + H2O (R01082, EC 4.2.1.2). Catalysed by fumarate hydratase, class I: A1sIA56_00775.
10) (S)-Malate <=> Oxaloacetate. (S)-Malate + NAD+ <=> Oxaloacetate + NADH + H+ (R00342, EC 1.1.1.37). Catalysed by malate dehydrogenase: A1sIA56_05265.

The pathway described above: Citrate cycle (TCA cycle) - Candidatus Planktophila sulfonica
KEGG pathway psuf00020
Class: Metabolism > Carbohydrate metabolism

[Modules complete in this genome]
* Citrate cycle, first carbon oxidation, oxaloacetate => 2-oxoglutarate (M00010)
* Pyruvate oxidation, pyruvate => acetyl-CoA (M00307)
